# Lus10007386.g targets

Organism: Linum usitatissimum
Source: PlantRegMap
Method: promoter motif matches that lie in conserved elements or pass the FunTFBS conservation filter

Targets with a functional binding site (FunTFBS) (5):
Lus10037305.g, Lus10024353.g, Lus10035718.g, Lus10039274.g, Lus10027509.g
